Organism: Acaryochloris thomasi RCC1774. Proteins placed by automatic annotation (unreviewed entries).

Sub-pathway: CoA from (R)-pantothenate
Step 1 of 5: pantothenate kinase (EC 2.7.1.33). Genes: coaX_1 (C1752_01417, A0A2W1JM32)
  (R)-pantothenate + ATP = (R)-4'-phosphopantothenate + ADP + H(+) [RHEA:16373]
Step 3 of 5: phosphopantothenoylcysteine decarboxylase (EC 4.1.1.36); phosphopantothenate--cysteine ligase (CTP) (EC 6.3.2.5). Genes: coaBC_1 (C1752_01291, A0A2W1K249)
  N-[(R)-4-phosphopantothenoyl]-L-cysteine + H(+) = (R)-4'-phosphopantetheine + CO2 [RHEA:16793]
  (R)-4'-phosphopantothenate + L-cysteine + CTP = N-[(R)-4-phosphopantothenoyl]-L-cysteine + CMP + diphosphate + H(+) [RHEA:19397]
Step 4 of 5: pantetheine-phosphate adenylyltransferase (EC 2.7.7.3). Genes: coaD_1 (C1752_01394, A0A2W1JMC0)
  (R)-4'-phosphopantetheine + ATP + H(+) = 3'-dephospho-CoA + diphosphate [RHEA:19801]
Step 5 of 5: dephospho-CoA kinase (EC 2.7.1.24). Genes: coaE_1 (C1752_04504, A0A2W1JLQ4)
  3'-dephospho-CoA + ATP = ADP + CoA + H(+) [RHEA:18245]

Pathway: coenzyme A biosynthesis (cofactor biosynthesis) in Acaryochloris thomasi RCC1774.
